Organism: Coffea canephora
Source: MapMan bin assignment (PLAZA 5.0)

Genes assigned to this bin (2):
- Cc02_g03040
- Cc04_g00990

MapMan bin: Vesicle trafficking > post-Golgi trafficking > target membrane fusion > membrane fusion complexes > R-type SNARE longin components > SEC22-group component
Identifier: 22.3.5.1.5.3
Parent bin: Vesicle trafficking > post-Golgi trafficking > target membrane fusion > membrane fusion complexes > R-type SNARE longin components
